# Grp
Organism: Rattus norvegicus (translated from human by orthology)
Evidence: text mining, prediction, high-throughput screens or automatic expansion of pathway diagrams; not curated as such by hand
Identifier: P24393
Protein name: Gastrin-releasing peptide

Text-mined or predicted regulation:
1. A0A0G2JSI8 induces transcription of Grp [ExTRI; PMID 17079466, 19117998]
2. Fos (Protein c-Fos) induces transcription of Grp [ExTRI; PMID 8505325]
3. Rela induces transcription of Grp [ExTRI; PMID 21537341]
4. Sp1 (Transcription factor Sp1) induces transcription of Grp [ExTRI; PMID 16267018]
5. Wt1 induces transcription of Grp [ExTRI; PMID 12911284]
6. Transcription factors without a cited paper, each regulates transcription of Grp: A0A8I5ZMQ8, E2f4, Egr1 [PAZAR, DoRothEA confidence D]